Solute transport > carrier-mediated transport > MFS superfamily > sugar transporter (SUT/SUC)
Saccharum spontaneum, MapMan bin assignment (PLAZA 5.0)

Identifier: 24.2.2.4
Parent bin: Solute transport > carrier-mediated transport > MFS superfamily

Genes assigned to this bin (16):
- Sspon.06G0001400-1A
- Sspon.04G0021620-3D
- Sspon.01G0017600-4D
- Sspon.01G0017600-1A
- Sspon.01G0017600-3C
- Sspon.04G0009840-2B
- Sspon.04G0009840-4D
- Sspon.04G0021620-1P
- Sspon.01G0017600-2B
- Sspon.04G0021620-2P
- Sspon.04G0021620-1B
- Sspon.06G0001400-2C
- Sspon.04G0009840-3C
- Sspon.01G0017600-1P
- Sspon.04G0021620-2C
- Sspon.04G0009840-1A
